AGORA2 Bilophila wadsworthia 3 1 6: genome-scale metabolic model of Bilophila wadsworthia 3 1 6 (version 2.01)
AGORA2 reconstructs the metabolism of human-associated microbes: drafts from KBase/ModelSEED refined with the DEMETER pipeline (Heinken et al. 2023, PMID 36658342).

The model has 1240 reactions, 1154 metabolites and 716 genes. Metabolites by compartment: cytosol 920, extracellular space 117, periplasm 117.

Subsystems (reactions, genes):
- Transport, periplasmatic: 230, 0
- Glycerophospholipid metabolism: 131, 15
- Exchange/demand reaction: 130, 101
- Fatty acid synthesis: 125, 17
- Nucleotide interconversion: 53, 31
- Cell wall biosynthesis: 33, 22
- Lipopolysaccharide biosynthesis: 30, 18
- Valine, leucine, and isoleucine metabolism: 28, 20
- Vitamin B12 metabolism: 26, 38
- Glycolysis/gluconeogenesis: 22, 30
- Reactions with no subsystem: 22, 7
- Arginine and proline metabolism: 20, 34
- Peptide metabolism: 18, 6
- Citric acid cycle: 17, 14
- Folate metabolism: 17, 12
- Glycine, serine, alanine, and threonine metabolism: 16, 20
- Methionine and cysteine metabolism: 15, 19
- NAD metabolism: 15, 12
- Purine catabolism: 13, 14
- Pyruvate metabolism: 13, 32
- Pentose phosphate pathway: 12, 12
- Vitamin B2 metabolism: 12, 10
- Histidine metabolism: 12, 11
- Aminosugar metabolism: 11, 12
- CoA synthesis: 11, 9
- Purine synthesis: 11, 11
- Thiamine metabolism: 11, 16
- Lysine metabolism: 10, 14
- Terpenoid backbone biosynthesis: 10, 6
- Phenylalanine metabolism: 10, 14
- Tryptophan metabolism: 9, 13
- Tyrosine metabolism: 8, 13
- Fatty acid oxidation: 8, 5
- Alanine and aspartate metabolism: 8, 17
- Sulfur metabolism: 8, 7
- Pyrimidine synthesis: 8, 17
- Glyoxylate and dicarboxylate metabolism: 8, 21
- Pyrimidine catabolism: 7, 6
- Glutamate metabolism: 7, 14
- Propanoate metabolism: 5, 11
- Vitamin B6 metabolism: 5, 8
- Pentose and glucuronate interconversions: 5, 13
- Urea cycle: 5, 7
- Butanoate metabolism: 5, 4
- Biotin metabolism: 4, 3
- Ubiquinone and other terpenoid-quinone biosynthesis: 4, 7
- Inositol phosphate metabolism: 4, 2
- Heme synthesis: 4, 4
- Bile acid metabolism: 4, 0
- Galactose metabolism: 3, 5
- Nucleotide salvage pathway: 3, 4
- Unassigned: 3, 2
- Benzoate degradation: 2, 2
- Beta-alanine metabolism: 2, 1
- Drug metabolism: 2, 0
- Cholesterol metabolism: 2, 1
- Fructose and mannose metabolism: 2, 4
- Starch and sucrose metabolism: 2, 2
- Nucleotide sugar metabolism: 2, 2
- tRNA Charging: 2, 4
- Stickland reaction: 2, 0
- Oxidative phosphorylation: 2, 0
- ROS detoxification: 2, 3
- Aminobenzoate degradation: 1, 1
- Glutathione metabolism: 1, 6
- Methane metabolism: 1, 3
- Tetrahydrobiopterin metabolism: 1, 1
- Miscellaneous: 1, 1
- Biosynthesis of siderophore group nonribosomal peptides: 1, 1
- Others: 1, 2
- Lipoate metabolism: 1, 1
- Selenoamino acid metabolism: 1, 1

Biomass reaction biomass525: 0.0078094 acyl carrier protein + 0.092476 Peptidoglycan polymer (n subunits) + 0.50006 L-alanine + 0.0078094 S-Adenosyl-L-methionine + 0.28827 L-arginine + 0.23468 L-asparagine + 0.23468 L-aspartate + 40.1701 ATP + 0.0078094 calcium(2+) + 0.0078094 Chloride + 0.0078094 Coenzyme A + 0.0078094 Co2+ + 0.025039 core oligosaccharide lipid A + 0.12988 CTP + 0.0078094 Cu2+ + 0.08898 L-cysteine + 0.011747 dATP + 0.011747 dCTP + 0.011747 dGTP + DNA replication + 0.02504 dTDP-L-rhamnose + 0.011747 dTTP + 0.0078094 Flavin adenine dinucleotide oxidized + 0.0078094 Fe2+ + 0.0078094 Fe3+ + 0.25601 L-glutamine + 0.25601 L-glutamate + 0.5958 Glycine + 0.2091 GTP + 34.7965 Water + 0.092623 L-histidine + 0.28255 L-isoleucine + 0.0078094 potassium + 0.43866 L-leucine + 0.33355 L-lysine + 0.14934 L-methionine + 0.0078094 magnesium + 0.0078094 Mn2+ + 0.0078094 Nicotinamide adenine dinucleotide + 0.0078094 Nicotinamide adenine dinucleotide phosphate + 0.18056 L-phenylalanine + 0.21543 L-proline + Protein biosynthesis + 0.0078094 Pyridoxal 5-phosphate + 0.0078094 Riboflavin + RNA transcription + 0.2097 L-serine + 0.0078094 sulfate + 0.24665 L-threonine + 0.055157 L-tryptophan + 0.13425 L-tyrosine + 0.092476 Undecaprenyl diphosphate + 0.14027 UTP + 0.4116 L-valine + 0.0078094 Zinc => 0.092476 Peptidoglycan polymer (n-1 subunits) + 40 ADP + 0.0078094 apoprotein + Produced biomass + 40 proton + 39.9922 hydrogenphosphate + 0.6024 Diphosphate